Glycine, serine, alanine, and threonine metabolism in Scytonema hofmannii PCC 7110
Subsystem of EMBL GEMs Scytonema hofmannii PCC 7110, a genome-scale metabolic model of Scytonema hofmannii PCC 7110. It holds 3 reactions and 3 genes.
The model file names no subsystems; reactions are grouped by the subsystem or pathway that their identifiers have in BiGG, VMH, KEGG or MetaCyc, so a group may be only a fragment of its pathway.

1. HSDx, EC 1.1.1.3
   L-Homoserine + NAD+ <=> L-Aspartate 4-semialdehyde + H+ + NADH  (cytosol)
   Genes: WP_017745125.1

2. L-allo-Threonine Aldolase (THRA2i), EC 4.1.2.5
   L-Allo-threonine => Acetaldehyde + Glycine  (cytosol)
   Genes: WP_017742536.1 or WP_017744820.1

3. Threonine aldolase (THRAi), EC 4.1.2.5
   L-Threonine => Acetaldehyde + Glycine  (cytosol)
   Genes: WP_017742536.1 or WP_017744820.1